FoF1-type ATP synthase in Dickeya dadantii 3937

Genome GCF_000147055.1 (Gammaproteobacteria); 8 of 12 orthologous groups present.

- AtpA, FoF1-type ATP synthase, alpha subunit (COG0056; EC 7.1.2.2): DDA3937_RS21570 (WP_013320157.1, 513 aa)
- AtpD, FoF1-type ATP synthase, beta subunit (COG0055; EC 7.1.2.2): DDA3937_RS21560 (WP_013320155.1, 460 aa)
- AtpG, FoF1-type ATP synthase, gamma subunit (COG0224; EC 7.1.2.2): DDA3937_RS21565 (WP_013320156.1, 287 aa)
- AtpH, FoF1-type ATP synthase, delta subunit (COG0712; EC 7.1.2.2): DDA3937_RS21575 (WP_013320158.1, 177 aa)
- AtpC, FoF1-type ATP synthase, epsilon subunit (COG0355; EC 7.1.2.2): DDA3937_RS21555 (WP_161451031.1, 137 aa)
- AtpB, FoF1-type ATP synthase, membrane subunit a (COG0356; EC 7.1.2.2): DDA3937_RS21590 (WP_013320160.1, 263 aa)
- AtpF, FoF1-type ATP synthase, membrane subunit b or b' (COG0711; EC 7.1.2.2): DDA3937_RS21580 (WP_013320159.1, 156 aa)
- AtpI, FoF1-type ATP synthase accessory protein AtpI (COG3312; EC 7.1.2.2): DDA3937_RS21595 (WP_013320161.1, 127 aa)
Not found in this genome: AtpE (COG0636), AtpZ (COG5336), Atp1 (COG5756), AtpR (COG5757)
